Organism: Beta vulgaris
Source: MapMan bin assignment (PLAZA 5.0)

Genes assigned to this bin (1):
- EL10Ac1g00704

MapMan bin: RNA biosynthesis > RNA polymerase II-dependent transcription > transcription co-activation > TAF module shared with SAGA/TFIId complexes > component TAF5
Identifier: 15.3.4.1.1
Parent bin: RNA biosynthesis > RNA polymerase II-dependent transcription > transcription co-activation > TAF module shared with SAGA/TFIId complexes
